# Vancomycin resistance - Acetobacter sp. JWB
KEGG pathway acet01502
Organism: Acetobacter sp. JWB (Prokaryotes > Bacteria > Alphaproteobacteria > Acetobacter)
Derived from the reference map by orthology, which does not show that the pathway is active here.
Class: Human Diseases > Drug resistance: antimicrobial

[Genes]
  DS739_09680: D-alanine--D-alanine ligase [K01921; EC 6.3.2.4]
  alr (DS739_12155): alanine racemase [K01775; EC 5.1.1.1]
  murF (DS739_09645): UDP-N-acetylmuramoyl-tripeptide--D-alanyl-D-alanine ligase [K01929; EC 6.3.2.10]
  murG (DS739_09665): undecaprenyldiphospho-muramoylpentapeptide beta-N-acetylglucosaminyltransferase [K02563; EC 2.4.1.227]
